A KEGG organism pathway
Organism: Equus caballus (horse) (Eukaryotes > Animals > Mammals > Perissodactyla)
Derived from the reference map by orthology, which does not show that the pathway is active here.

Reaction sequence 1
1) Acyl-CoA + Acetyl-CoA => 3-Oxoacyl-CoA. Acyl-CoA + Acetyl-CoA <=> CoA + 3-Oxoacyl-CoA (R00391, EC 2.3.1.16). Catalysed by acetyl-CoA acyltransferase 2: ACAA2 (100069345); acetyl-CoA acyltransferase: HADHB (100071371).
2) 3-Oxoacyl-CoA <=> (3S)-3-Hydroxyacyl-CoA. (3S)-3-Hydroxyacyl-CoA + NAD+ <=> 3-Oxoacyl-CoA + NADH + H+ (R01778, EC 1.1.1.211, 1.1.1.35). Catalysed by 3-hydroxyacyl-CoA dehydrogenase: HADH (100072956); enoyl-CoA hydratase / long-chain 3-hydroxyacyl-CoA dehydrogenase: HADHA (100071381).
3) (3S)-3-Hydroxyacyl-CoA <=> trans-2,3-Dehydroacyl-CoA. (3S)-3-Hydroxyacyl-CoA <=> trans-2,3-Dehydroacyl-CoA + H2O (R02685, EC 4.2.1.17). Catalysed by enoyl-CoA hydratase: ECHS1 (100066748); enoyl-CoA hydratase / long-chain 3-hydroxyacyl-CoA dehydrogenase: HADHA.
4) trans-2,3-Dehydroacyl-CoA => Acyl-CoA. Acyl-CoA + NADP+ <=> trans-2,3-Dehydroacyl-CoA + NADPH + H+ (R07162, EC 1.3.1.38). Catalysed by mitochondrial enoyl-[acyl-carrier protein] reductase / trans-2-enoyl-CoA reductase: MECR (100070598).
5) From the substrate of step 1: Butanoyl-CoA + Acetyl-CoA => 3-Oxohexanoyl-CoA. Acetyl-CoA + Butanoyl-CoA <=> CoA + 3-Oxohexanoyl-CoA (R01177, EC 2.3.1.16). Catalysed by acetyl-CoA acyltransferase 2: ACAA2; acetyl-CoA acyltransferase: HADHB.
6) 3-Oxohexanoyl-CoA <=> (S)-Hydroxyhexanoyl-CoA. (S)-Hydroxyhexanoyl-CoA + NAD+ <=> 3-Oxohexanoyl-CoA + NADH + H+ (R04748, EC 1.1.1.211, 1.1.1.35). Catalysed by 3-hydroxyacyl-CoA dehydrogenase: HADH; enoyl-CoA hydratase / long-chain 3-hydroxyacyl-CoA dehydrogenase: HADHA.
7) (S)-Hydroxyhexanoyl-CoA <=> trans-Hex-2-enoyl-CoA. (S)-Hydroxyhexanoyl-CoA <=> trans-Hex-2-enoyl-CoA + H2O (R04749, EC 4.2.1.17). Catalysed by enoyl-CoA hydratase: ECHS1; enoyl-CoA hydratase / long-chain 3-hydroxyacyl-CoA dehydrogenase: HADHA.
8) trans-Hex-2-enoyl-CoA => Hexanoyl-CoA. trans-Hex-2-enoyl-CoA + NADPH + H+ <=> Hexanoyl-CoA + NADP+ (R06985, EC 1.3.1.38). Catalysed by mitochondrial enoyl-[acyl-carrier protein] reductase / trans-2-enoyl-CoA reductase: MECR.
9) Hexanoyl-CoA + Acetyl-CoA => 3-Oxooctanoyl-CoA. Hexanoyl-CoA + Acetyl-CoA <=> CoA + 3-Oxooctanoyl-CoA (R04747, EC 2.3.1.16). Catalysed by acetyl-CoA acyltransferase 2: ACAA2; acetyl-CoA acyltransferase: HADHB.
10) 3-Oxooctanoyl-CoA <=> (S)-3-Hydroxyoctanoyl-CoA. (S)-3-Hydroxyoctanoyl-CoA + NAD+ <=> 3-Oxooctanoyl-CoA + NADH + H+ (R04745, EC 1.1.1.211, 1.1.1.35). Catalysed by 3-hydroxyacyl-CoA dehydrogenase: HADH; enoyl-CoA hydratase / long-chain 3-hydroxyacyl-CoA dehydrogenase: HADHA.
11) (S)-3-Hydroxyoctanoyl-CoA <=> trans-Oct-2-enoyl-CoA. (S)-3-Hydroxyoctanoyl-CoA <=> trans-Oct-2-enoyl-CoA + H2O (R04746, EC 4.2.1.17). Catalysed by enoyl-CoA hydratase: ECHS1; enoyl-CoA hydratase / long-chain 3-hydroxyacyl-CoA dehydrogenase: HADHA.
12) trans-Oct-2-enoyl-CoA => Octanoyl-CoA. Octanoyl-CoA + NADP+ <=> trans-Oct-2-enoyl-CoA + NADPH + H+ (R03776, EC 1.3.1.38). Catalysed by mitochondrial enoyl-[acyl-carrier protein] reductase / trans-2-enoyl-CoA reductase: MECR.
13) Octanoyl-CoA + Acetyl-CoA => 3-Oxodecanoyl-CoA. Octanoyl-CoA + Acetyl-CoA <=> CoA + 3-Oxodecanoyl-CoA (R03778, EC 2.3.1.16). Catalysed by acetyl-CoA acyltransferase 2: ACAA2; acetyl-CoA acyltransferase: HADHB.
14) 3-Oxodecanoyl-CoA <=> (S)-Hydroxydecanoyl-CoA. (S)-Hydroxydecanoyl-CoA + NAD+ <=> 3-Oxodecanoyl-CoA + NADH + H+ (R04743, EC 1.1.1.211, 1.1.1.35). Catalysed by 3-hydroxyacyl-CoA dehydrogenase: HADH; enoyl-CoA hydratase / long-chain 3-hydroxyacyl-CoA dehydrogenase: HADHA.
15) (S)-Hydroxydecanoyl-CoA <=> trans-Dec-2-enoyl-CoA. (S)-Hydroxydecanoyl-CoA <=> trans-Dec-2-enoyl-CoA + H2O (R04744, EC 4.2.1.17). Catalysed by enoyl-CoA hydratase: ECHS1; enoyl-CoA hydratase / long-chain 3-hydroxyacyl-CoA dehydrogenase: HADHA.
16) trans-Dec-2-enoyl-CoA => Decanoyl-CoA. Decanoyl-CoA + NADP+ <=> trans-Dec-2-enoyl-CoA + NADPH + H+ (R04753, EC 1.3.1.38). Catalysed by mitochondrial enoyl-[acyl-carrier protein] reductase / trans-2-enoyl-CoA reductase: MECR.
17) Decanoyl-CoA + Acetyl-CoA => 3-Oxododecanoyl-CoA. Decanoyl-CoA + Acetyl-CoA <=> CoA + 3-Oxododecanoyl-CoA (R04742, EC 2.3.1.16). Catalysed by acetyl-CoA acyltransferase 2: ACAA2; acetyl-CoA acyltransferase: HADHB.
18) 3-Oxododecanoyl-CoA <=> (S)-3-Hydroxydodecanoyl-CoA. (S)-3-Hydroxydodecanoyl-CoA + NAD+ <=> 3-Oxododecanoyl-CoA + NADH + H+ (R04741, EC 1.1.1.211, 1.1.1.35). Catalysed by 3-hydroxyacyl-CoA dehydrogenase: HADH; enoyl-CoA hydratase / long-chain 3-hydroxyacyl-CoA dehydrogenase: HADHA.
19) (S)-3-Hydroxydodecanoyl-CoA <=> 2-trans-Dodecenoyl-CoA. (S)-3-Hydroxydodecanoyl-CoA <=> 2-trans-Dodecenoyl-CoA + H2O (R04170, EC 4.2.1.17). Catalysed by enoyl-CoA hydratase: ECHS1; enoyl-CoA hydratase / long-chain 3-hydroxyacyl-CoA dehydrogenase: HADHA.
20) 2-trans-Dodecenoyl-CoA => Lauroyl-CoA. Lauroyl-CoA + NADP+ <=> 2-trans-Dodecenoyl-CoA + NADPH + H+ (R03856, EC 1.3.1.38). Catalysed by mitochondrial enoyl-[acyl-carrier protein] reductase / trans-2-enoyl-CoA reductase: MECR.
21) Lauroyl-CoA + Acetyl-CoA => 3-Oxotetradecanoyl-CoA. Lauroyl-CoA + Acetyl-CoA <=> CoA + 3-Oxotetradecanoyl-CoA (R03858, EC 2.3.1.16). Catalysed by acetyl-CoA acyltransferase 2: ACAA2; acetyl-CoA acyltransferase: HADHB.
22) 3-Oxotetradecanoyl-CoA <=> (S)-3-Hydroxytetradecanoyl-CoA. (S)-3-Hydroxytetradecanoyl-CoA + NAD+ <=> 3-Oxotetradecanoyl-CoA + NADH (R04739, EC 1.1.1.211, 1.1.1.35). Catalysed by 3-hydroxyacyl-CoA dehydrogenase: HADH; enoyl-CoA hydratase / long-chain 3-hydroxyacyl-CoA dehydrogenase: HADHA.
23) (S)-3-Hydroxytetradecanoyl-CoA <=> trans-Tetradec-2-enoyl-CoA. (S)-3-Hydroxytetradecanoyl-CoA <=> trans-Tetradec-2-enoyl-CoA + H2O (R04740, EC 4.2.1.17). Catalysed by enoyl-CoA hydratase: ECHS1; enoyl-CoA hydratase / long-chain 3-hydroxyacyl-CoA dehydrogenase: HADHA.
24) trans-Tetradec-2-enoyl-CoA => Tetradecanoyl-CoA. Tetradecanoyl-CoA + NADP+ <=> trans-Tetradec-2-enoyl-CoA + NADPH + H+ (R03989, EC 1.3.1.38). Catalysed by mitochondrial enoyl-[acyl-carrier protein] reductase / trans-2-enoyl-CoA reductase: MECR.
25) Tetradecanoyl-CoA + Acetyl-CoA => 3-Oxopalmitoyl-CoA. Tetradecanoyl-CoA + Acetyl-CoA <=> CoA + 3-Oxopalmitoyl-CoA (R03991, EC 2.3.1.16). Catalysed by acetyl-CoA acyltransferase 2: ACAA2; acetyl-CoA acyltransferase: HADHB.
26) 3-Oxopalmitoyl-CoA <=> (S)-3-Hydroxyhexadecanoyl-CoA. (S)-3-Hydroxyhexadecanoyl-CoA + NAD+ <=> 3-Oxopalmitoyl-CoA + NADH + H+ (R04737, EC 1.1.1.211, 1.1.1.35). Catalysed by 3-hydroxyacyl-CoA dehydrogenase: HADH; enoyl-CoA hydratase / long-chain 3-hydroxyacyl-CoA dehydrogenase: HADHA.
27) (S)-3-Hydroxyhexadecanoyl-CoA <=> trans-Hexadec-2-enoyl-CoA. (S)-3-Hydroxyhexadecanoyl-CoA <=> trans-Hexadec-2-enoyl-CoA + H2O (R04738, EC 4.2.1.17). Catalysed by enoyl-CoA hydratase: ECHS1; enoyl-CoA hydratase / long-chain 3-hydroxyacyl-CoA dehydrogenase: HADHA.
28) trans-Hexadec-2-enoyl-CoA => Palmitoyl-CoA. Palmitoyl-CoA + NADP+ <=> trans-Hexadec-2-enoyl-CoA + NADPH + H+ (R01278, EC 1.3.1.38). Catalysed by mitochondrial enoyl-[acyl-carrier protein] reductase / trans-2-enoyl-CoA reductase: MECR.

Further reactions
  Palmitoyl-CoA => Hexadecanoic acid. Palmitoyl-CoA + H2O <=> CoA + Hexadecanoic acid (R01274, EC 3.1.2.2, 3.1.2.22). Catalysed by acyl-coenzyme A thioesterase 1/2/4: ACOT4 (100050302), 100055927, 100147142, 106782520; palmitoyl-protein thioesterase: PPT2 (100051483), PPT1 (100068301); acyl-coenzyme A thioesterase 7: ACOT7 (100059575).
  Malonyl-CoA + Very-long-chain acyl-CoA => Very-long-chain 3-oxoacyl-CoA. Very-long-chain acyl-CoA + Malonyl-CoA <=> Very-long-chain 3-oxoacyl-CoA + CO2 + CoA (R10825, EC 2.3.1.199). Catalysed by elongation of very long chain fatty acids protein 6: ELOVL6 (100072829); elongation of very long chain fatty acids protein 2: ELOVL2 (100063624); elongation of very long chain fatty acids protein 5: ELOVL5 (100069400); elongation of very long chain fatty acids protein 1: ELOVL1 (100053305); elongation of very long chain fatty acids protein 3: ELOVL3 (100060081); elongation of very long chain fatty acids protein 4: ELOVL4 (100069512); elongation of very long chain fatty acids protein 7: ELOVL7 (100051272).
  Very-long-chain 3-oxoacyl-CoA => Very-long-chain (3R)-3-hydroxyacyl-CoA. Very-long-chain (3R)-3-hydroxyacyl-CoA + NADP+ <=> Very-long-chain 3-oxoacyl-CoA + NADPH + H+ (R10826, EC 1.1.1.330). Catalysed by 17beta-estradiol 17-dehydrogenase / very-long-chain 3-oxoacyl-CoA reductase: HSD17B12 (100050075), 100070719.
  Very-long-chain (3R)-3-hydroxyacyl-CoA => Very-long-chain trans-2,3-dehydroacyl-CoA. Very-long-chain (3R)-3-hydroxyacyl-CoA <=> Very-long-chain trans-2,3-dehydroacyl-CoA + H2O (R10827, EC 4.2.1.134). Catalysed by very-long-chain (3R)-3-hydroxyacyl-CoA dehydratase: HACD2 (100070489), HACD1 (100068422), HACD4 (100064435), HACD3 (100053192).
  Very-long-chain trans-2,3-dehydroacyl-CoA => Long-chain acyl-CoA. Very-long-chain acyl-CoA + NADP+ <=> Very-long-chain trans-2,3-dehydroacyl-CoA + NADPH + H+ (R10828, EC 1.3.1.93). Catalysed by very-long-chain enoyl-CoA reductase: TECR (100065024).
  Long-chain acyl-CoA => Long-chain fatty acid. Long-chain acyl-CoA + H2O <=> Long-chain fatty acid + CoA (R09450, EC 3.1.2.2). Catalysed by acyl-coenzyme A thioesterase 1/2/4: ACOT4, 100055927, 100147142, 106782520; acyl-coenzyme A thioesterase THEM4: THEM4 (100055681); acyl-coenzyme A thioesterase 7: ACOT7; acyl-coenzyme A thioesterase THEM5: THEM5 (100060159), 102147639.

Compounds on the reference map, across all species
Acetyl-CoA; Acyl-CoA; Malonyl-CoA; Butanoyl-CoA; Palmitoyl-CoA; Fatty acid; Hexadecanoic acid; 3-Oxoacyl-CoA; 2,3-Dehydroacyl-CoA; Long-chain fatty acid; (3S)-3-Hydroxyacyl-CoA; trans-2,3-Dehydroacyl-CoA; Lauroyl-CoA; Octanoyl-CoA; Tetradecanoyl-CoA; Long-chain acyl-CoA; 2-trans-Dodecenoyl-CoA; (S)-3-Hydroxyhexadecanoyl-CoA; 3-Oxopalmitoyl-CoA; (S)-3-Hydroxytetradecanoyl-CoA; 3-Oxotetradecanoyl-CoA; (S)-3-Hydroxydodecanoyl-CoA; 3-Oxododecanoyl-CoA; (S)-Hydroxydecanoyl-CoA; 3-Oxodecanoyl-CoA; (S)-3-Hydroxyoctanoyl-CoA; 3-Oxooctanoyl-CoA; (S)-Hydroxyhexanoyl-CoA; 3-Oxohexanoyl-CoA; Hexanoyl-CoA; trans-Hex-2-enoyl-CoA; trans-Hexadec-2-enoyl-CoA; trans-Tetradec-2-enoyl-CoA; Decanoyl-CoA; trans-Dec-2-enoyl-CoA; trans-Oct-2-enoyl-CoA; Very-long-chain acyl-CoA; Very-long-chain 3-oxoacyl-CoA; Very-long-chain (3R)-3-hydroxyacyl-CoA; Very-long-chain trans-2,3-dehydroacyl-CoA

Name of this pathway: Fatty acid elongation - Equus caballus (horse)
KEGG pathway ecb00062
Class: Metabolism > Lipid metabolism

Modules complete in this genome
  Fatty acid elongation in endoplasmic reticulum (M00415)
  Fatty acid elongation in mitochondria (M00085)

Related pathways
  Fatty acid degradation

References
  Seubert W et al. On the mechanism of malonyl-CoA-independent fatty acid synthesis. I. The mechanism of elongation of long-chain fatty acids by acetyl-CoA. Biochim Biophys Acta 164:498-517 (1968) PMID:4387390
  El-Fakhri M and Middleton B. The existence of an inner-membrane-bound, long acyl-chain-specific 3-hydroxyacyl-CoA dehydrogenase in mammalian mitochondria. Biochim Biophys Acta 713:270-9 (1982) PMID:7150615
  Cassagne C et al. Biosynthesis of very long chain fatty acids in higher plants. Prog Lipid Res 33:55-69 (1994) PMID:8190743
  Jakobsson A et al. Fatty acid elongases in mammals: their regulation and roles in metabolism. Prog Lipid Res 45:237-49 (2006) doi:10.1016/j.plipres.2006.01.004
  Blacklock BJ and Jaworski JG. Substrate specificity of Arabidopsis 3-ketoacyl-CoA synthases. Biochem Biophys Res Commun 346:583-90 (2006) doi:10.1016/j.bbrc.2006.05.162
  Shepherd T and Wynne Griffiths D. The effects of stress on plant cuticular waxes. New Phytol 171:469-99 (2006) doi:10.1111/j.1469-8137.2006.01826.x
  Riezman H. The long and short of fatty acid synthesis. Cell 130:587-8 (2007) doi:10.1016/j.cell.2007.08.008
  Raffaele S et al. Very long chain fatty acid and lipid signaling in the response of plants to pathogens. Plant Signal Behav 4:94-9 (2009) doi:10.4161/psb.4.2.7580
